MapMan bin: Coenzyme metabolism > iron-sulfur cluster assembly machinery > plastidial SUF system > transfer phase > scaffold protein (NFU1/2/3)
Species: Oryza brachyantha
Database: MapMan bin assignment (PLAZA 5.0)
Identifier: 7.11.1.2.2
Parent bin: Coenzyme metabolism > iron-sulfur cluster assembly machinery > plastidial SUF system > transfer phase

Genes assigned to this bin (4):
OB06G33470 OB12G14470 LOC102704961 LOC102710444
